Terpenoid backbone biosynthesis - Paraburkholderia acidiphila
KEGG pathway pacp00900
Organism: Paraburkholderia acidiphila (Prokaryotes > Bacteria > Betaproteobacteria > Paraburkholderia)
Projected from a reference pathway through KEGG orthologs, so not all of it need apply to this organism.
Class: Metabolism > Metabolism of terpenoids and polyketides

Terpenoids, also known as isoprenoids, are a large class of natural products consisting of isoprene (C5) units. There are two biosynthetic pathways, the mevalonate pathway and the non-mevalonate pathway or the MEP/DOXP pathway, for the terpenoid building blocks: isopentenyl diphosphate (IPP) and dimethylallyl diphosphate (DMAPP). The action of prenyltransferases then generates higher-order building blocks: geranyl diphosphate (GPP), farsenyl diphosphate (FPP), and geranylgeranyl diphosphate (GGPP), which are the precursors of monoterpenoids (C10), sesquiterpenoids (C15), and diterpenoids (C20), respectively. Condensation of these building blocks gives rise to the precursors of sterols (C30) and carotenoids (C40). The MEP/DOXP pathway is absent in higher animals and fungi, but in green plants the MEP/DOXP and mevalonate pathways co-exist in separate cellular compartments. The MEP/DOXP pathway, operating in the plastids, is responsible for the formation of essential oil monoterpenes and linalyl acetate, some sesquiterpenes, diterpenes, and carotenoids and phytol. The mevalonate pathway, operating in the cytosol, gives rise to triterpenes, sterols, and most sesquiterpenes.

## C5 isoprenoid biosynthesis, non-mevalonate pathway (module M00096, partly present)
1) D-Glyceraldehyde 3-phosphate + Pyruvate <=> 1-Deoxy-D-xylulose 5-phosphate. Pyruvate + D-Glyceraldehyde 3-phosphate <=> 1-Deoxy-D-xylulose 5-phosphate + CO2 (R05636, EC 2.2.1.7). Catalysed by 1-deoxy-D-xylulose-5-phosphate synthase: FAZ97_21955.
2) 1-Deoxy-D-xylulose 5-phosphate => 2-C-Methyl-D-erythritol 4-phosphate. 2-C-Methyl-D-erythritol 4-phosphate + NADP+ <=> 1-Deoxy-D-xylulose 5-phosphate + NADPH + H+ (R05688, EC 1.1.1.267). Catalysed by 1-deoxy-D-xylulose-5-phosphate reductoisomerase: FAZ97_06330.
3) 2-C-Methyl-D-erythritol 4-phosphate => 4-(Cytidine 5'-diphospho)-2-C-methyl-D-erythritol. 2-C-Methyl-D-erythritol 4-phosphate + CTP <=> 4-(Cytidine 5'-diphospho)-2-C-methyl-D-erythritol + Diphosphate (R05633, EC 2.7.7.60). Catalysed by 2-C-methyl-D-erythritol 4-phosphate cytidylyltransferase: FAZ97_07325.
4) 4-(Cytidine 5'-diphospho)-2-C-methyl-D-erythritol => 2-Phospho-4-(cytidine 5'-diphospho)-2-C-methyl-D-erythritol. 4-(Cytidine 5'-diphospho)-2-C-methyl-D-erythritol + ATP <=> 2-Phospho-4-(cytidine 5'-diphospho)-2-C-methyl-D-erythritol + ADP (R05634, EC 2.7.1.148). Catalysed by 4-diphosphocytidyl-2-C-methyl-D-erythritol kinase: ispE (FAZ97_01490).
5) 2-Phospho-4-(cytidine 5'-diphospho)-2-C-methyl-D-erythritol => 2-C-Methyl-D-erythritol 2,4-cyclodiphosphate. 2-Phospho-4-(cytidine 5'-diphospho)-2-C-methyl-D-erythritol <=> 2-C-Methyl-D-erythritol 2,4-cyclodiphosphate + CMP (R05637, EC 4.6.1.12). Catalysed by 2-C-methyl-D-erythritol 2,4-cyclodiphosphate synthase: FAZ97_07320.
6) 2-C-Methyl-D-erythritol 2,4-cyclodiphosphate => 1-Hydroxy-2-methyl-2-butenyl 4-diphosphate. 2-C-Methyl-D-erythritol 2,4-cyclodiphosphate + 2 Reduced ferredoxin <=> 1-Hydroxy-2-methyl-2-butenyl 4-diphosphate + H2O + 2 Oxidized ferredoxin (R08689, EC 1.17.7.1). Catalysed by (E)-4-hydroxy-3-methylbut-2-enyl-diphosphate synthase: ispG (FAZ97_05855). Alternatively: 1-Hydroxy-2-methyl-2-butenyl 4-diphosphate + H2O + Oxidized flavodoxin <=> 2-C-Methyl-D-erythritol 2,4-cyclodiphosphate + Reduced flavodoxin (R10859, EC 1.17.7.3). Catalysed by (E)-4-hydroxy-3-methylbut-2-enyl-diphosphate synthase: ispG.
7) 1-Hydroxy-2-methyl-2-butenyl 4-diphosphate => Isopentenyl diphosphate. 1-Hydroxy-2-methyl-2-butenyl 4-diphosphate + 2 Reduced ferredoxin + 2 H+ <=> Isopentenyl diphosphate + 2 Oxidized ferredoxin + H2O (R05884, EC 1.17.7.4). Catalysed by 4-hydroxy-3-methylbut-2-en-1-yl diphosphate reductase: ispH (FAZ97_10960), ispH (FAZ97_23640).
8) Isopentenyl diphosphate <=> Dimethylallyl diphosphate. Reaction R01123. No gene is listed for this step.

## C10-C20 isoprenoid biosynthesis, bacteria (module M00364, partly present)
1) Dimethylallyl diphosphate + Isopentenyl diphosphate => Geranyl diphosphate. Dimethylallyl diphosphate + Isopentenyl diphosphate <=> Diphosphate + Geranyl diphosphate (R01658, EC 2.5.1.1). Catalysed by farnesyl diphosphate synthase: FAZ97_21960.
2) Geranyl diphosphate + Isopentenyl diphosphate => trans,trans-Farnesyl diphosphate. Geranyl diphosphate + Isopentenyl diphosphate <=> Diphosphate + trans,trans-Farnesyl diphosphate (R02003, EC 2.5.1.10). Catalysed by farnesyl diphosphate synthase: FAZ97_21960.
3) trans,trans-Farnesyl diphosphate + Isopentenyl diphosphate => Geranylgeranyl diphosphate. Reaction R02061. No gene is listed for this step.

## Further reactions
- Acetyl-CoA <=> Acetoacetyl-CoA. 2 Acetyl-CoA <=> CoA + Acetoacetyl-CoA (R00238, EC 2.3.1.16, 2.3.1.9). Catalysed by acetyl-CoA C-acetyltransferase: FAZ97_07410, FAZ97_07440, FAZ97_08845, FAZ97_10670, FAZ97_19635, FAZ97_23090, FAZ97_26520, FAZ97_26640; acetyl-CoA acyltransferase: FAZ97_07135, FAZ97_15645.
- trans-Anhydromevalonate 5-phosphate => Isopentenyl phosphate. trans-Anhydromevalonate 5-phosphate <=> Isopentenyl phosphate + CO2 (R12895, EC 4.1.1.126). Catalysed by flavin prenyltransferase: FAZ97_12625.
- 1-Hydroxy-2-methyl-2-butenyl 4-diphosphate => Dimethylallyl diphosphate. Dimethylallyl diphosphate + 2 Oxidized ferredoxin + H2O <=> 1-Hydroxy-2-methyl-2-butenyl 4-diphosphate + 2 Reduced ferredoxin + 2 H+ (R08210, EC 1.17.7.4). Catalysed by 4-hydroxy-3-methylbut-2-en-1-yl diphosphate reductase: ispH.
- trans,trans-Farnesyl diphosphate => di-trans,poly-cis-Undecaprenyl diphosphate. trans,trans-Farnesyl diphosphate + 8 Isopentenyl diphosphate <=> di-trans,poly-cis-Undecaprenyl diphosphate + 8 Diphosphate (R06447, EC 2.5.1.31). Catalysed by undecaprenyl diphosphate synthase: FAZ97_06320.
- trans,trans-Farnesyl diphosphate => all-trans-Octaprenyl diphosphate. trans,trans-Farnesyl diphosphate + 5 Isopentenyl diphosphate <=> all-trans-Octaprenyl diphosphate + 5 Diphosphate (R09248, EC 2.5.1.90). Catalysed by octaprenyl-diphosphate synthase: FAZ97_12265.
- S-Farnesyl protein => Protein C-terminal S-farnesyl-L-cysteine. S-Farnesyl protein + H2O <=> Protein C-terminal S-farnesyl-L-cysteine + Peptide (R09845, EC 3.4.24.84). Catalysed by STE24 endopeptidase: FAZ97_10080.
